Pathway: Butanoate metabolism - Ruminococcus bicirculans (ex Wegman et al. 2014)
KEGG pathway rus00650
Organism: Ruminococcus bicirculans (ex Wegman et al. 2014) (Prokaryotes > Bacteria > Clostridia > Ruminococcus)
The steps and any description are KEGG's general ones. This genome's genes are matched to them by orthology.
Only part of this genome's gene assignments is listed here.
Class: Metabolism > Carbohydrate metabolism

Reactions:
* 4-Aminobutanoate <=> Succinate semialdehyde. 4-Aminobutanoate + 2-Oxoglutarate <=> Succinate semialdehyde + L-Glutamate (R01648, EC 2.6.1.19). Catalysed by 4-aminobutyrate aminotransferase / (S)-3-amino-2-methylpropionate transaminase / 5-aminovalerate transaminase: RBI_II00440.
* Pyruvate => Acetyl-CoA. Acetyl-CoA + Formate <=> CoA + Pyruvate (R00212, EC 2.3.1.54). Catalysed by formate C-acetyltransferase: pflB (RBI_II00009).
* Pyruvate => (S)-2-Acetolactate. (S)-2-Acetolactate + CO2 <=> 2 Pyruvate (R00226, EC 2.2.1.6). Catalysed by acetolactate synthase I/II/III large subunit: ilvB (RBI_I00564), ilvI (RBI_II00495); acetolactate synthase I/III small subunit: ilvH (RBI_II00496).
* Pyruvate => Acetyl-CoA. 2 Reduced ferredoxin + Acetyl-CoA + CO2 + 2 H+ <=> 2 Oxidized ferredoxin + Pyruvate + CoA (R01196, EC 1.2.7.1). Catalysed by pyruvate-ferredoxin/flavodoxin oxidoreductase: nifJ (RBI_I02058).
* Butanal => Butanoyl-CoA. Butanal + CoA + NAD+ <=> Butanoyl-CoA + NADH + H+ (R01172, EC 1.2.1.10). Catalysed by acetaldehyde dehydrogenase / alcohol dehydrogenase: adhE (RBI_I01221).
* Glutaconyl-1-CoA => Crotonoyl-CoA. Glutaconyl-1-CoA <=> Crotonoyl-CoA + CO2 (R03028, EC 1.3.8.6, 7.2.4.5). Catalysed by carboxybiotin decarboxylase: gcdB (RBI_I01165); glutaconyl-CoA/methylmalonyl-CoA decarboxylase subunit gamma: accB (RBI_I01192).
